Urea cycle in Nyctibius grandis

Class: Nitrogen metabolism. Proteins placed by automatic annotation (unreviewed entries).

Sub-pathway: (N(omega)-L-arginino)succinate from L-aspartate and L-citrulline
Step 1 of 1: argininosuccinate synthase (EC 6.3.4.5). Genes: Ass1 (NYCGRA_R01762, A0A7L2GSW3)
  L-citrulline + L-aspartate + ATP = 2-(N(omega)-L-arginino)succinate + AMP + diphosphate + H(+) [RHEA:10932]

Not placed at a step:
Other members. Genes: Otc (NYCGRA_R12675, A0A7L2GSK9)
